Organism: Sphingomonas leidyi. Proteins placed by automatic annotation (unreviewed entries).

Sub-pathway: succinyl-CoA from propanoyl-CoA
Step 1 of 3: propionyl-CoA carboxylase (EC 6.4.1.3). Genes: FHR20_001333 (A0A7X5UY65)
  propanoyl-CoA + hydrogencarbonate + ATP = (S)-methylmalonyl-CoA + ADP + phosphate + H(+) [RHEA:23720]

Pathway: propanoyl-CoA degradation (metabolic intermediate metabolism) in Sphingomonas leidyi.
